MapMan bin: Amino acid metabolism > biosynthesis > serine family > non-photorespiratory serine > phosphoglycerate dehydrogenase
Species: Schrenkiella parvula
Database: MapMan bin assignment (PLAZA 5.0)
Identifier: 4.1.4.1.1
Parent bin: Amino acid metabolism > biosynthesis > serine family > non-photorespiratory serine

Genes assigned to this bin (4):
- Sp1g15820
- Sp3g28600
- Sp7g31970
- Sp3g17530
